One subsystem of ecYeastGEM (ecModels, model), a genome-scale metabolic model of Saccharomyces cerevisiae S288C: 10 reactions and 2 genes.

1. fatty acyl-CoA transport via ABC system (C12:0)
   ATP [cytoplasm] + H2O [cytoplasm] + lauroyl-CoA [cytoplasm] => ADP [cytoplasm] + H+ [cytoplasm] + lauroyl-CoA [peroxisome] + phosphate [cytoplasm]
   Genes: PXA2 [YKL188C] and PXA1 [YPL147W]

2. fatty acyl-CoA transport via ABC system (C14:0)
   ATP [cytoplasm] + H2O [cytoplasm] + myristoyl-CoA [cytoplasm] => ADP [cytoplasm] + H+ [cytoplasm] + myristoyl-CoA [peroxisome] + phosphate [cytoplasm]
   Genes: PXA2 [YKL188C] and PXA1 [YPL147W]

3. fatty acyl-CoA transport via ABC system (C16:0)
   ATP [cytoplasm] + H2O [cytoplasm] + palmitoyl-CoA [cytoplasm] => ADP [cytoplasm] + H+ [cytoplasm] + palmitoyl-CoA [peroxisome] + phosphate [cytoplasm]
   Genes: PXA2 [YKL188C] and PXA1 [YPL147W]

4. fatty acyl-CoA transport via ABC system (C16:1)
   ATP [cytoplasm] + H2O [cytoplasm] + palmitoleoyl-CoA(4-) [cytoplasm] => ADP [cytoplasm] + H+ [cytoplasm] + phosphate [cytoplasm] + palmitoleoyl-CoA(4-) [peroxisome]
   Genes: PXA2 [YKL188C] and PXA1 [YPL147W]

5. fatty acyl-CoA transport via ABC system (C18:0)
   ATP [cytoplasm] + H2O [cytoplasm] + stearoyl-CoA [cytoplasm] => ADP [cytoplasm] + H+ [cytoplasm] + phosphate [cytoplasm] + stearoyl-CoA [peroxisome]
   Genes: PXA2 [YKL188C] and PXA1 [YPL147W]

6. fatty acyl-CoA transport via ABC system (C18:1)
   ATP [cytoplasm] + H2O [cytoplasm] + oleoyl-CoA [cytoplasm] => ADP [cytoplasm] + H+ [cytoplasm] + oleoyl-CoA [peroxisome] + phosphate [cytoplasm]
   Genes: PXA2 [YKL188C] and PXA1 [YPL147W]

7. fatty acyl-CoA transport via ABC system (C20:0)
   ATP [cytoplasm] + H2O [cytoplasm] + icosanoyl-CoA [cytoplasm] => ADP [cytoplasm] + H+ [cytoplasm] + phosphate [cytoplasm] + icosanoyl-CoA [peroxisome]
   Genes: PXA2 [YKL188C] and PXA1 [YPL147W]

8. fatty acyl-CoA transport via ABC system (C22:0)
   ATP [cytoplasm] + H2O [cytoplasm] + docosanoyl-CoA [cytoplasm] => ADP [cytoplasm] + H+ [cytoplasm] + phosphate [cytoplasm] + docosanoyl-CoA [peroxisome]
   Genes: PXA2 [YKL188C] and PXA1 [YPL147W]

9. fatty acyl-CoA transport via ABC system (C24:0)
   ATP [cytoplasm] + H2O [cytoplasm] + tetracosanoyl-CoA [cytoplasm] => ADP [cytoplasm] + H+ [cytoplasm] + phosphate [cytoplasm] + tetracosanoyl-CoA [peroxisome]
   Genes: PXA2 [YKL188C] and PXA1 [YPL147W]

10. fatty acyl-CoA transport via ABC system (C26:0)
   ATP [cytoplasm] + H2O [cytoplasm] + hexacosanoyl-CoA [cytoplasm] => ADP [cytoplasm] + H+ [cytoplasm] + hexacosanoyl-CoA [peroxisome] + phosphate [cytoplasm]
   Genes: PXA2 [YKL188C] and PXA1 [YPL147W]

Subsystem: ABC transporters